Organism: Talaromyces amestolkiae. Proteins placed by automatic annotation (unreviewed entries).

Member: purine-nucleoside phosphorylase (EC 2.4.2.1). Genes: BHQ10_008058 (A0A364L8B0)
  a purine D-ribonucleoside + phosphate = a purine nucleobase + alpha-D-ribose 1-phosphate [RHEA:19805]

Pathway: purine nucleoside salvage (purine metabolism) in Talaromyces amestolkiae.
